# Photosynthesis > photophosphorylation > photosystem II > repair and reassembly cycle > assembly factor (MET1)

Organism: Elaeis guineensis
Source: MapMan bin assignment (PLAZA 5.0)

Genes assigned to this bin (1):
- p5.00_sc00915_p0001

Identifier: 1.1.1.4.7
Parent bin: Photosynthesis > photophosphorylation > photosystem II > repair and reassembly cycle
